A KEGG organism pathway
Organism: Anabaena cylindrica (Prokaryotes > Bacteria > Cyanobacteriota > Anabaena)
Derived from the reference map by orthology, which does not show that the pathway is active here.

[Reactions]
* Phosphatidate => CDP-diacylglycerol. CTP + Phosphatidate <=> Diphosphate + CDP-diacylglycerol (R01799, EC 2.7.7.41). Catalysed by phosphatidate cytidylyltransferase: Anacy_2654.
* 1,2-Diacyl-sn-glycerol => Phosphatidate. ATP + 1,2-Diacyl-sn-glycerol <=> ADP + Phosphatidate (R02240, EC 2.7.1.107). Catalysed by diacylglycerol kinase (ATP): Anacy_4671.
* sn-Glycero-3-phosphocholine => sn-Glycerol 3-phosphate + Choline. sn-Glycero-3-phosphocholine + H2O <=> Choline + sn-Glycerol 3-phosphate (R01030, EC 3.1.4.46). Catalysed by glycerophosphoryl diester phosphodiesterase: Anacy_3191, Anacy_4974.
* sn-Glycerol 3-phosphate <=> Glycerone phosphate. sn-Glycerol 3-phosphate + NAD+ <=> Glycerone phosphate + NADH + H+ (R00842, EC 1.1.1.94). Catalysed by glycerol-3-phosphate dehydrogenase (NAD(P)+): Anacy_2896.
* 1-Acyl-sn-glycerol 3-phosphate => Phosphatidate. Phosphatidate + CoA <=> 1-Acyl-sn-glycerol 3-phosphate + Acyl-CoA (R02241, EC 2.3.1.51). Catalysed by 1-acyl-sn-glycerol-3-phosphate acyltransferase: Anacy_5187.
* sn-Glycerol 3-phosphate <=> Glycerone phosphate. sn-Glycerol 3-phosphate + NADP+ <=> Glycerone phosphate + NADPH + H+ (R00844, EC 1.1.1.94). Catalysed by glycerol-3-phosphate dehydrogenase (NAD(P)+): Anacy_2896.
* sn-Glycerol 3-phosphate => 1-Acyl-sn-glycerol 3-phosphate. Acyl phosphate + sn-Glycerol 3-phosphate <=> 1-Acyl-sn-glycerol 3-phosphate + Orthophosphate (R12241, EC 2.3.1.275). Catalysed by acyl phosphate:glycerol-3-phosphate acyltransferase: Anacy_4929.
* sn-Glycero-3-phosphoethanolamine => Ethanolamine + sn-Glycerol 3-phosphate. sn-Glycero-3-phosphoethanolamine + H2O <=> Ethanolamine + sn-Glycerol 3-phosphate (R01470, EC 3.1.4.46). Catalysed by glycerophosphoryl diester phosphodiesterase: Anacy_3191, Anacy_4974.
* CDP-diacylglycerol => Phosphatidylglycerophosphate. CDP-diacylglycerol + sn-Glycerol 3-phosphate <=> CMP + Phosphatidylglycerophosphate (R01801, EC 2.7.8.5). Catalysed by CDP-diacylglycerol---glycerol-3-phosphate 3-phosphatidyltransferase: Anacy_1611.

Name of this pathway: Glycerophospholipid metabolism - Anabaena cylindrica
KEGG pathway acy00564
Class: Metabolism > Lipid metabolism
